# Alanine, aspartate and glutamate metabolism - Citrobacter rodentium
KEGG pathway cro00250
Organism: Citrobacter rodentium (Prokaryotes > Bacteria > Enterobacteria > Citrobacter)
Projected from a reference pathway through KEGG orthologs, so not all of it need apply to this organism.
Class: Metabolism > Amino acid metabolism

[GABA (gamma-Aminobutyrate) shunt (module M00027, partly present)]
1. L-Glutamate => 4-Aminobutanoate. Reaction R00261. No gene is listed for this step.
2. 4-Aminobutanoate <=> Succinate semialdehyde. 4-Aminobutanoate + 2-Oxoglutarate <=> Succinate semialdehyde + L-Glutamate (R01648, EC 2.6.1.19). Catalysed by 4-aminobutyrate aminotransferase: puuE (ROD_43631).
3. Succinate semialdehyde => Succinate. Succinate semialdehyde + NAD+ + H2O <=> Succinate + NADH + H+ (R00713, EC 1.2.1.16, 1.2.1.24). Catalysed by succinate-semialdehyde dehydrogenase / glutarate-semialdehyde dehydrogenase: gabD (ROD_45761); succinate-semialdehyde dehydrogenase: ROD_15181. Alternatively: Succinate semialdehyde + NADP+ + H2O <=> Succinate + NADPH + H+ (R00714, EC 1.2.1.16, 1.2.1.79). Catalysed by succinate-semialdehyde dehydrogenase / glutarate-semialdehyde dehydrogenase: gabD; succinate-semialdehyde dehydrogenase: ROD_15181.

[Further reactions]
L-Glutamate <=> Ammonia + 2-Oxoglutarate. L-Glutamate + NADP+ + H2O <=> 2-Oxoglutarate + Ammonia + NADPH + H+ (R00248, EC 1.4.1.13, 1.4.1.4). Catalysed by glutamate dehydrogenase (NADP+): gdhA (ROD_12971); glutamate synthase (NADPH) large chain: gltB (ROD_46051); glutamate synthase (NADPH) small chain: gltD (ROD_46041).
L-Glutamine + 2-Oxoglutarate => L-Glutamate. 2 L-Glutamate + NADP+ <=> L-Glutamine + 2-Oxoglutarate + NADPH + H+ (R00114, EC 1.4.1.13). Catalysed by glutamate synthase (NADPH) large chain: gltB; glutamate synthase (NADPH) small chain: gltD.
L-Glutamate => L-Glutamine. ATP + L-Glutamate + Ammonia <=> ADP + Orthophosphate + L-Glutamine (R00253, EC 6.3.1.2). Catalysed by glutamine synthetase: glnA (ROD_38911).
L-Glutamine => Ammonia + L-Glutamate. L-Glutamine + H2O <=> L-Glutamate + Ammonia (R00256, EC 3.5.1.2, 6.3.5.5). Catalysed by glutaminase: glsA2 (ROD_15191); carbamoyl-phosphate synthase large subunit: carB (ROD_00361); carbamoyl-phosphate synthase small subunit: carA (ROD_00351).
L-Glutamine => Carbamoyl phosphate. 2 ATP + L-Glutamine + HCO3- + H2O <=> 2 ADP + Orthophosphate + L-Glutamate + Carbamoyl phosphate (R00575, EC 6.3.5.5). Catalysed by carbamoyl-phosphate synthase large subunit: carB; carbamoyl-phosphate synthase small subunit: carA.
2-Oxoglutaramate => 2-Oxoglutarate. 2-Oxoglutaramate + H2O <=> 2-Oxoglutarate + Ammonia (R00269, EC 3.5.1.3). Catalysed by omega-amidase: ROD_02211.
L-Glutamine => D-Glucosamine 6-phosphate. L-Glutamine + D-Fructose 6-phosphate <=> L-Glutamate + D-Glucosamine 6-phosphate (R00768, EC 2.6.1.16). Catalysed by glutamine---fructose-6-phosphate transaminase (isomerizing): glmS (ROD_40111).
L-Glutamine => 5-Phosphoribosylamine. 5-Phosphoribosylamine + Diphosphate + L-Glutamate <=> L-Glutamine + 5-Phospho-alpha-D-ribose 1-diphosphate + H2O (R01072, EC 2.4.2.14). Catalysed by amidophosphoribosyltransferase: purF (ROD_27231).
(S)-1-Pyrroline-5-carboxylate <=> L-Glutamate. (S)-1-Pyrroline-5-carboxylate + NAD+ + 2 H2O <=> L-Glutamate + NADH + H+ (R00707, EC 1.2.1.88). Catalysed by RHH-type transcriptional regulator, proline utilization regulon repressor / proline dehydrogenase / delta 1-pyrroline-5-carboxylate dehydrogenase: putA (ROD_10681).
(S)-1-Pyrroline-5-carboxylate <=> L-Glutamate. (S)-1-Pyrroline-5-carboxylate + NADP+ + 2 H2O <=> L-Glutamate + NADPH + H+ (R00708, EC 1.2.1.88). Catalysed by RHH-type transcriptional regulator, proline utilization regulon repressor / proline dehydrogenase / delta 1-pyrroline-5-carboxylate dehydrogenase: putA.
L-Alanine <=> Pyruvate. L-Alanine + 2-Oxoglutarate <=> Pyruvate + L-Glutamate (R00258, EC 2.6.1.2). Catalysed by alanine-synthesizing transaminase: ROD_26921.
2-Oxosuccinamate => Oxaloacetate. 2-Oxosuccinamate + H2O <=> Oxaloacetate + Ammonia (R00348, EC 3.5.1.3). Catalysed by omega-amidase: ROD_02211.
L-Aspartate <=> Oxaloacetate. L-Aspartate + 2-Oxoglutarate <=> Oxaloacetate + L-Glutamate (R00355, EC 2.6.1.1). Catalysed by aspartate aminotransferase: aspC (ROD_09971).
L-Aspartate => Oxaloacetate. L-Aspartate + H2O + Oxygen <=> Oxaloacetate + Ammonia + Hydrogen peroxide (R00357, EC 1.4.3.16). Catalysed by L-aspartate oxidase: nadB (ROD_25211).
L-Aspartate => L-Asparagine. ATP + L-Aspartate + Ammonia <=> AMP + Diphosphate + L-Asparagine (R00483, EC 6.3.1.1). Catalysed by aspartate--ammonia ligase: asnA (ROD_39961).
L-Asparagine => L-Aspartate. L-Asparagine + H2O <=> L-Aspartate + Ammonia (R00485, EC 3.5.1.1). Catalysed by L-asparaginase: ansA (ROD_12911), ROD_42981, ansB (ROD_50301); L-asparaginase / beta-aspartyl-peptidase: iaaA (ROD_08331).
L-Aspartate => Fumarate. L-Aspartate <=> Fumarate + Ammonia (R00490, EC 4.3.1.1). Catalysed by aspartate ammonia-lyase: aspA (ROD_32021).
L-Aspartate <=> L-Asparagine. ATP + L-Aspartate + L-Glutamine + H2O <=> AMP + Diphosphate + L-Asparagine + L-Glutamate (R00578, EC 6.3.5.4). Catalysed by asparagine synthase (glutamine-hydrolysing): asnB (ROD_06761).
L-Aspartate => N6-(1,2-Dicarboxyethyl)-AMP. GTP + IMP + L-Aspartate <=> GDP + Orthophosphate + N6-(1,2-Dicarboxyethyl)-AMP (R01135, EC 6.3.4.4). Catalysed by adenylosuccinate synthase: purA (ROD_32371).
N6-(1,2-Dicarboxyethyl)-AMP => Fumarate. N6-(1,2-Dicarboxyethyl)-AMP <=> Fumarate + AMP (R01083, EC 4.3.2.2). Catalysed by adenylosuccinate lyase: purB (ROD_12211).
L-Aspartate => N-Carbamoyl-L-aspartate. Carbamoyl phosphate + L-Aspartate <=> Orthophosphate + N-Carbamoyl-L-aspartate (R01397, EC 2.1.3.2). Catalysed by aspartate carbamoyltransferase catalytic subunit: pyrB (ROD_33161); aspartate carbamoyltransferase regulatory subunit: pyrI (ROD_33151).
L-Aspartate => N-(L-Arginino)succinate. ATP + L-Citrulline + L-Aspartate <=> AMP + Diphosphate + N-(L-Arginino)succinate (R01954, EC 6.3.4.5). Catalysed by argininosuccinate synthase: argG (ROD_46601).
N-(L-Arginino)succinate => Fumarate. N-(L-Arginino)succinate <=> Fumarate + L-Arginine (R01086, EC 4.3.2.1). Catalysed by argininosuccinate lyase: argH (ROD_37851).
